Heme O biosynthesis in Cognaticolwellia beringensis

Class: Porphyrin-containing compound metabolism. Proteins placed by automatic annotation (unreviewed entries).

Sub-pathway: heme O from protoheme
Step 1 of 1: heme o synthase (EC 2.5.1.141). Genes: cyoE (B5D82_07570, A0A222G8E9)
  heme b + (2E,6E)-farnesyl diphosphate + H2O = Fe(II)-heme o + diphosphate [RHEA:28070]
